FAD biosynthesis in Cystobacter ferrugineus

Class: Cofactor biosynthesis. Proteins placed by automatic annotation (unreviewed entries).

Sub-pathway: FAD from FMN
Step 1 of 1: FAD synthase (EC 2.7.7.2); riboflavin kinase (EC 2.7.1.26). Genes: BON30_38460 (A0A1L9AZJ1)
  FMN + ATP + H(+) = FAD + diphosphate [RHEA:17237]
  riboflavin + ATP = FMN + ADP + H(+) [RHEA:14357]
